Organism: Psychrobacter immobilis. Proteins placed by automatic annotation (unreviewed entries).

Sub-pathway: betaine aldehyde from choline (cytochrome c reductase route)
Step 1 of 1: choline dehydrogenase (EC 1.1.99.1). Genes: C8D84_101203 (A0A2V2A6A1)
  choline + A = betaine aldehyde + AH2 [RHEA:17433]

Sub-pathway: betaine from betaine aldehyde
Step 1 of 1: betaine-aldehyde dehydrogenase (EC 1.2.1.8). Genes: betB (C8D84_101204, A0A2V2A6D5)
  betaine aldehyde + NAD(+) + H2O = glycine betaine + NADH + 2 H(+) [RHEA:15305]
  betaine aldehyde + NADP(+) + H2O = glycine betaine + NADPH + 2 H(+) [RHEA:30067]

Pathway: betaine biosynthesis via choline pathway (amine and polyamine biosynthesis) in Psychrobacter immobilis.
